D-ribose degradation in Toxoplasma gondii VEG

Class: Carbohydrate metabolism. Proteins placed by automatic annotation (unreviewed entries).

Sub-pathway: D-ribose 5-phosphate from beta-D-ribopyranose
Step 2 of 2: ribokinase (EC 2.7.1.15). Genes: TGVEG_305030 (B9QM39)
  D-ribose + ATP = D-ribose 5-phosphate + ADP + H(+) [RHEA:13697]
